Organism: Clavibacter michiganensis. Proteins placed by automatic annotation (unreviewed entries).

Sub-pathway: L-serine from 3-phospho-D-glycerate
Step 1 of 3: phosphoglycerate dehydrogenase (EC 1.1.1.95); 2-oxoglutarate reductase (EC 1.1.1.399). Genes: serA (BFL37_03320, A0A251YSK4)
  (2R)-3-phosphoglycerate + NAD(+) = 3-phosphooxypyruvate + NADH + H(+) [RHEA:12641]
  (R)-2-hydroxyglutarate + NAD(+) = 2-oxoglutarate + NADH + H(+) [RHEA:49612]
Step 2 of 3: phosphoserine transaminase (EC 2.6.1.52). Genes: serC (BFL37_06145, A0A251YMU3)
  O-phospho-L-serine + 2-oxoglutarate = 3-phosphooxypyruvate + L-glutamate [RHEA:14329]
  4-(phosphooxy)-L-threonine + 2-oxoglutarate = (R)-3-hydroxy-2-oxo-4-phosphooxybutanoate + L-glutamate [RHEA:16573]
Step 3 of 3: phosphoserine phosphatase (EC 3.1.3.3). Genes: serB (BFL37_02165, A0A251YTZ8)
  O-phospho-L-serine + H2O = L-serine + phosphate [RHEA:21208]
  O-phospho-D-serine + H2O = D-serine + phosphate [RHEA:24873]

Pathway: L-serine biosynthesis (amino-acid biosynthesis) in Clavibacter michiganensis.
